# Ubiquinone and other terpenoid-quinone biosynthesis - Stenomitos frigidus
KEGG pathway sfri00130
Organism: Stenomitos frigidus (Prokaryotes > Bacteria > Cyanobacteriota > Stenomitos)
Derived from the reference map by orthology, which does not show that the pathway is active here.
Only part of this genome's gene assignments is listed here.
Class: Metabolism > Metabolism of cofactors and vitamins

[Tocopherol/tocotorienol biosynthesis, homogentisate + phytyl/geranylgeranyl-PP => tocopherol/tocotorienol (module M00112, partly present)]
1) Phytyl diphosphate + Homogentisate => 2-Methyl-6-phytylquinol. Reaction R07500.
2) 2-Methyl-6-phytylquinol => 2,3-Dimethyl-5-phytylquinol. 2-Methyl-6-phytylquinol + S-Adenosyl-L-methionine <=> 2,3-Dimethyl-5-phytylquinol + S-Adenosyl-L-homocysteine (R07501, EC 2.1.1.295). Catalysed by MPBQ/MSBQ methyltransferase: RBJ76_25480.
3) 2,3-Dimethyl-5-phytylquinol => gamma-Tocopherol. Reaction R07502.
4) gamma-Tocopherol => alpha-Tocopherol. S-Adenosyl-L-methionine + gamma-Tocopherol <=> S-Adenosyl-L-homocysteine + alpha-Tocopherol (R07236, EC 2.1.1.95). Catalysed by tocopherol O-methyltransferase: RBJ76_22925.
5) From the product of step 1: 2-Methyl-6-phytylquinol => delta-Tocopherol. Reaction R07503.
6) delta-Tocopherol => beta-Tocopherol. delta-Tocopherol + S-Adenosyl-L-methionine <=> beta-Tocopherol + S-Adenosyl-L-homocysteine (R07504, EC 2.1.1.95). Catalysed by tocopherol O-methyltransferase: RBJ76_22925.
7) From the substrate of step 1: Geranylgeranyl diphosphate + Homogentisate => 6-Geranylgeranyl-2-methylbenzene-1,4-diol. Reaction R10708.
8) 6-Geranylgeranyl-2-methylbenzene-1,4-diol => 6-Geranylgeranyl-2,3-dimethylbenzene-1,4-diol. S-Adenosyl-L-methionine + 6-Geranylgeranyl-2-methylbenzene-1,4-diol <=> S-Adenosyl-L-homocysteine + 6-Geranylgeranyl-2,3-dimethylbenzene-1,4-diol (R10710, EC 2.1.1.295). Catalysed by MPBQ/MSBQ methyltransferase: RBJ76_25480.
9) 6-Geranylgeranyl-2,3-dimethylbenzene-1,4-diol => gamma-Tocotrienol. Reaction R10624.
10) gamma-Tocotrienol => alpha-Tocotrienol. S-Adenosyl-L-methionine + gamma-Tocotrienol <=> S-Adenosyl-L-homocysteine + alpha-Tocotrienol (R10491, EC 2.1.1.95). Catalysed by tocopherol O-methyltransferase: RBJ76_22925.
11) From the product of step 7: 6-Geranylgeranyl-2-methylbenzene-1,4-diol => delta-Tocotrienol. Reaction R10623.
12) delta-Tocotrienol => beta-Tocotrienol. S-Adenosyl-L-methionine + delta-Tocotrienol <=> S-Adenosyl-L-homocysteine + beta-Tocotrienol (R10492, EC 2.1.1.95). Catalysed by tocopherol O-methyltransferase: RBJ76_22925.

[Further reactions]
- Isochorismate => 2-Succinyl-5-enolpyruvyl-6-hydroxy-3-cyclohexene-1-carboxylate. Isochorismate + 2-Oxoglutarate <=> 2-Succinyl-5-enolpyruvyl-6-hydroxy-3-cyclohexene-1-carboxylate + CO2 (R08165, EC 2.2.1.9). Catalysed by 2-succinyl-5-enolpyruvyl-6-hydroxy-3-cyclohexene-1-carboxylate synthase: menD (RBJ76_06435).
- 2-Succinyl-5-enolpyruvyl-6-hydroxy-3-cyclohexene-1-carboxylate => (1R,6R)-6-Hydroxy-2-succinylcyclohexa-2,4-diene-1-carboxylate. 2-Succinyl-5-enolpyruvyl-6-hydroxy-3-cyclohexene-1-carboxylate <=> (1R,6R)-6-Hydroxy-2-succinylcyclohexa-2,4-diene-1-carboxylate + Pyruvate (R08166, EC 4.2.99.20). Catalysed by 2-succinyl-6-hydroxy-2,4-cyclohexadiene-1-carboxylate synthase: menH (RBJ76_03525).
- 2-Succinylbenzoyl-CoA <=> 1,4-Dihydroxy-2-naphthoyl-CoA. 2-Succinylbenzoyl-CoA <=> 1,4-Dihydroxy-2-naphthoyl-CoA + H2O (R07263, EC 4.1.3.36). Catalysed by naphthoate synthase: menB (RBJ76_06430).
- 2-Carboxy-1,4-naphthoquinone + Phytyl diphosphate => 2-Phytyl-1,4-naphthoquinone. Phytyl diphosphate + 2-Carboxy-1,4-naphthoquinone <=> 2-Phytyl-1,4-naphthoquinone + Diphosphate + CO2 (R12255, EC 2.5.1.130). Catalysed by 2-carboxy-1,4-naphthoquinone phytyltransferase: menA (RBJ76_06500).
- Demethylphylloquinol => Phylloquinol. Demethylphylloquinol + S-Adenosyl-L-methionine <=> Phylloquinol + S-Adenosyl-L-homocysteine (R04994, EC 2.1.1.329). Catalysed by demethylphylloquinol methyltransferase: ubiE (RBJ76_08820).
- 2-Methyl-6-solanyl-1,4-benzoquinol => Plastoquinol-9. S-Adenosyl-L-methionine + 2-Methyl-6-solanyl-1,4-benzoquinol <=> S-Adenosyl-L-homocysteine + Plastoquinol-9 (R10709, EC 2.1.1.295). Catalysed by MPBQ/MSBQ methyltransferase: RBJ76_25480.
